# Riboflavin metabolism - Rhodoferax antarcticus
KEGG pathway rac00740
Organism: Rhodoferax antarcticus (Prokaryotes > Bacteria > Betaproteobacteria > Rhodoferax)
The steps and any description are KEGG's general ones. This genome's genes are matched to them by orthology.
Only part of this genome's gene assignments is listed here.
Class: Metabolism > Metabolism of cofactors and vitamins

Reactions
  Riboflavin => FMN. ATP + Riboflavin <=> ADP + FMN (R00549, EC 2.7.1.26). Catalysed by riboflavin kinase / FMN adenylyltransferase: RA876_13055.
  FMN => FAD. ATP + FMN <=> Diphosphate + FAD (R00161, EC 2.7.7.2). Catalysed by riboflavin kinase / FMN adenylyltransferase: RA876_13055.
  Dimethylallyl diphosphate => Dimethylallyl phosphate. Dimethylallyl diphosphate + H2O <=> Dimethylallyl phosphate + Orthophosphate (R12896, EC 3.6.1.-). Catalysed by ADP-ribose diphosphatase: RA876_05970.
